Pathway: Citrate cycle (TCA cycle) - Neomicrococcus aestuarii
KEGG pathway nae00020
Organism: Neomicrococcus aestuarii (Prokaryotes > Bacteria > Actinomycetota > Neomicrococcus)
Genes are placed on KEGG's reference pathway by orthology. The organism may not use every step.
Class: Metabolism > Carbohydrate metabolism

Citrate cycle (TCA cycle, Krebs cycle) (module M00009, complete in this genome):
Step 1: Acetyl-CoA + Oxaloacetate <=> Citrate. Citrate + CoA <=> Acetyl-CoA + H2O + Oxaloacetate (R00351, EC 2.3.3.1, 2.3.3.5). Catalysed by citrate synthase: BHE16_11930; 2-methylcitrate synthase: BHE16_03620.
Step 2: Citrate <=> Isocitrate. Citrate <=> cis-Aconitate + H2O (R01325, EC 4.2.1.3). Catalysed by aconitate hydratase A / 2-methylisocitrate dehydratase: BHE16_00700. Then: Isocitrate <=> cis-Aconitate + H2O (R01900, EC 4.2.1.3). Catalysed by aconitate hydratase A / 2-methylisocitrate dehydratase: BHE16_00700. Alternatively: Citrate <=> Isocitrate (R01324, EC 4.2.1.3). Catalysed by aconitate hydratase A / 2-methylisocitrate dehydratase: BHE16_00700.
Step 3: Isocitrate => 2-Oxoglutarate. Isocitrate + NADP+ <=> Oxalosuccinate + NADPH + H+ (R01899, EC 1.1.1.42). Catalysed by isocitrate dehydrogenase: BHE16_05550. Then: Oxalosuccinate <=> 2-Oxoglutarate + CO2 (R00268, EC 1.1.1.42). Catalysed by isocitrate dehydrogenase: BHE16_05550. Alternatively: Isocitrate + NADP+ <=> 2-Oxoglutarate + CO2 + NADPH + H+ (R00267, EC 1.1.1.42). Catalysed by isocitrate dehydrogenase: BHE16_05550.
Step 4: 2-Oxoglutarate + Enzyme N6-(lipoyl)lysine => [Dihydrolipoyllysine-residue succinyltransferase] S-succinyldihydrolipoyllysine. 2-Oxoglutarate + Thiamin diphosphate <=> 3-Carboxy-1-hydroxypropyl-ThPP + CO2 (R00621, EC 1.2.4.2). Catalysed by multifunctional 2-oxoglutarate metabolism enzyme: kgd (BHE16_01065). Then: 3-Carboxy-1-hydroxypropyl-ThPP + Enzyme N6-(lipoyl)lysine <=> [Dihydrolipoyllysine-residue succinyltransferase] S-succinyldihydrolipoyllysine + Thiamin diphosphate (R03316, EC 1.2.4.2). Catalysed by multifunctional 2-oxoglutarate metabolism enzyme: kgd. Alternatively: 2-Oxoglutarate + Enzyme N6-(lipoyl)lysine <=> [Dihydrolipoyllysine-residue succinyltransferase] S-succinyldihydrolipoyllysine + CO2 (R01700, EC 1.2.4.2). Catalysed by multifunctional 2-oxoglutarate metabolism enzyme: kgd.
Step 5: [Dihydrolipoyllysine-residue succinyltransferase] S-succinyldihydrolipoyllysine <=> Succinyl-CoA + Enzyme N6-(dihydrolipoyl)lysine. Succinyl-CoA + Enzyme N6-(dihydrolipoyl)lysine <=> CoA + [Dihydrolipoyllysine-residue succinyltransferase] S-succinyldihydrolipoyllysine (R02570, EC 2.3.1.61). Catalysed by multifunctional 2-oxoglutarate metabolism enzyme: kgd.
Step 6: Enzyme N6-(dihydrolipoyl)lysine <=> Enzyme N6-(lipoyl)lysine. Enzyme N6-(dihydrolipoyl)lysine + NAD+ <=> Enzyme N6-(lipoyl)lysine + NADH + H+ (R07618, EC 1.8.1.4). Catalysed by dihydrolipoyl dehydrogenase: BHE16_00555.
Step 7: Succinyl-CoA <=> Succinate. ATP + Succinate + CoA <=> ADP + Orthophosphate + Succinyl-CoA (R00405, EC 6.2.1.5). Catalysed by succinyl-CoA synthetase alpha subunit: BHE16_05695; succinyl-CoA synthetase beta subunit: BHE16_05700.
Step 8: Succinate <=> Fumarate. Quinone + Succinate <=> Hydroquinone + Fumarate (R02164, EC 1.3.5.1). Catalysed by succinate dehydrogenase flavoprotein subunit: BHE16_05435; succinate dehydrogenase iron-sulfur subunit: BHE16_05440; succinate dehydrogenase cytochrome b subunit: BHE16_05425; succinate dehydrogenase membrane anchor subunit: BHE16_05430.
Step 9: Fumarate <=> (S)-Malate. (S)-Malate <=> Fumarate + H2O (R01082, EC 4.2.1.2). Catalysed by fumarate hydratase, class II: aspA (BHE16_05170).
Step 10: (S)-Malate => Oxaloacetate. (S)-Malate + Quinone <=> Oxaloacetate + Hydroquinone (R00361, EC 1.1.5.4). Catalysed by malate dehydrogenase (quinone): BHE16_01385.

Pyruvate oxidation, pyruvate => acetyl-CoA (module M00307, complete in this genome):
Step 1: Pyruvate + Thiamin diphosphate => 2-(alpha-Hydroxyethyl)thiamine diphosphate. Pyruvate + Thiamin diphosphate <=> 2-(alpha-Hydroxyethyl)thiamine diphosphate + CO2 (R00014, EC 1.2.4.1). Catalysed by pyruvate dehydrogenase E1 component: BHE16_01870.
Step 2: 2-(alpha-Hydroxyethyl)thiamine diphosphate + Enzyme N6-(lipoyl)lysine <=> [Dihydrolipoyllysine-residue acetyltransferase] S-acetyldihydrolipoyllysine + Thiamin diphosphate (R03270, EC 1.2.4.1). Catalysed by pyruvate dehydrogenase E1 component: BHE16_01870.
Step 3: [Dihydrolipoyllysine-residue acetyltransferase] S-acetyldihydrolipoyllysine <=> Acetyl-CoA + Enzyme N6-(dihydrolipoyl)lysine. Acetyl-CoA + Enzyme N6-(dihydrolipoyl)lysine <=> CoA + [Dihydrolipoyllysine-residue acetyltransferase] S-acetyldihydrolipoyllysine (R02569, EC 2.3.1.12). Catalysed by pyruvate dehydrogenase E2 component (dihydrolipoyllysine-residue acetyltransferase): BHE16_00550.
  Alternative to steps 1-3: Pyruvate => Acetyl-CoA. Pyruvate + CoA + NAD+ <=> Acetyl-CoA + CO2 + NADH + H+ (R00209, EC 1.2.1.104). Catalysed by pyruvate dehydrogenase E1 component: BHE16_01870; dihydrolipoyl dehydrogenase: BHE16_00555; pyruvate dehydrogenase E2 component (dihydrolipoyllysine-residue acetyltransferase): BHE16_00550.
Step 4: Enzyme N6-(dihydrolipoyl)lysine <=> Enzyme N6-(lipoyl)lysine. Reaction R07618 (BHE16_00555), as in step 6 of module M00009.

Further reactions:
  Oxaloacetate => Phosphoenolpyruvate. GTP + Oxaloacetate <=> GDP + Phosphoenolpyruvate + CO2 (R00431, EC 4.1.1.32). Catalysed by phosphoenolpyruvate carboxykinase (GTP): BHE16_06325.
  Oxaloacetate => Phosphoenolpyruvate. ITP + Oxaloacetate <=> IDP + Phosphoenolpyruvate + CO2 (R00726, EC 4.1.1.32). Catalysed by phosphoenolpyruvate carboxykinase (GTP): BHE16_06325.
  Pyruvate => Oxaloacetate. ATP + Pyruvate + HCO3- <=> ADP + Orthophosphate + Oxaloacetate (R00344, EC 6.4.1.1). Catalysed by pyruvate carboxylase: BHE16_03400.

Modules complete in this genome:
  Citrate cycle, first carbon oxidation, oxaloacetate => 2-oxoglutarate (M00010)
  Citrate cycle, second carbon oxidation, 2-oxoglutarate => oxaloacetate (M00011)
  Gluconeogenesis, oxaloacetate => fructose-6P (M00003)
  Citrate cycle (TCA cycle, Krebs cycle) (M00009)
  Pyruvate oxidation, pyruvate => acetyl-CoA (M00307)
  Methylcitrate cycle (M00982)
